Regulon: SapurV1A.0051s0120 targets
Species: Salix purpurea
Database: PlantRegMap
Method: promoter motif matches that lie in conserved elements or pass the FunTFBS conservation filter

Targets with a functional binding site (FunTFBS) (15):
SapurV1A.0002s0520, SapurV1A.0002s0730, SapurV1A.0028s0260, SapurV1A.0064s0250, SapurV1A.0163s0010, SapurV1A.0337s0100, SapurV1A.0512s0100, SapurV1A.0928s0130, SapurV1A.1118s0040, SapurV1A.1422s0010, SapurV1A.1728s0010, SapurV1A.1746s0020, SapurV1A.2298s0020, SapurV1A.2601s0020, SapurV1A.4013s0010

Targets with a motif in a conserved element (31):
SapurV1A.0012s0840, SapurV1A.2684s0040, SapurV1A.1168s0050, SapurV1A.0111s0170, SapurV1A.0189s0170, SapurV1A.0525s0030, SapurV1A.0196s0150, SapurV1A.0158s0020, SapurV1A.1996s0020, SapurV1A.1296s0020, SapurV1A.0158s0360, SapurV1A.0609s0090, SapurV1A.0198s0330, SapurV1A.0407s0030, SapurV1A.0504s0190, SapurV1A.0125s0350, SapurV1A.1702s0010, SapurV1A.0088s0670, SapurV1A.0309s0290, SapurV1A.0014s0020, SapurV1A.0292s0070, SapurV1A.0694s0050, SapurV1A.0180s0120, SapurV1A.0034s0640, SapurV1A.0465s0170,
SapurV1A.0190s0110, SapurV1A.0123s0240, SapurV1A.0073s0490, SapurV1A.0633s0130, SapurV1A.0169s0220, SapurV1A.0816s0130
